Organism: Paraburkholderia ultramafica. Proteins placed by automatic annotation (unreviewed entries).

Sub-pathway: L-serine from 3-phospho-D-glycerate
Step 2 of 3: phosphoserine transaminase (EC 2.6.1.52). Genes: serC_1 (LMG28614_03887, A0A6S7BCZ7), serC_2 (LMG28614_04814, A0A6S7BFG8)
  O-phospho-L-serine + 2-oxoglutarate = 3-phosphooxypyruvate + L-glutamate [RHEA:14329]
  4-(phosphooxy)-L-threonine + 2-oxoglutarate = (R)-3-hydroxy-2-oxo-4-phosphooxybutanoate + L-glutamate [RHEA:16573]
Step 3 of 3: phosphoserine phosphatase (EC 3.1.3.3). Genes: LMG28614_01478 (A0A6S7B1Q9)
  O-phospho-D-serine + H2O = D-serine + phosphate [RHEA:24873]
  O-phospho-L-serine + H2O = L-serine + phosphate [RHEA:21208]

Pathway: L-serine biosynthesis (amino-acid biosynthesis) in Paraburkholderia ultramafica.
